FAD biosynthesis in Ligilactobacillus aviarius

Class: Cofactor biosynthesis. Proteins placed by automatic annotation (unreviewed entries).

Sub-pathway: FAD from FMN
Step 1 of 1: FAD synthase (EC 2.7.7.2); riboflavin kinase (EC 2.7.1.26). Genes: ribF (LAV01_01440, A0A510WQ23)
  FMN + ATP + H(+) = FAD + diphosphate [RHEA:17237]
  riboflavin + ATP = FMN + ADP + H(+) [RHEA:14357]
